Protoporphyrin-IX biosynthesis in Flavobacterium magnum

Class: Porphyrin-containing compound metabolism. Proteins placed by automatic annotation (unreviewed entries).

Sub-pathway: 5-aminolevulinate from L-glutamyl-tRNA(Glu)
Step 1 of 2: glutamyl-tRNA reductase (EC 1.2.1.70). Genes: hemA (HYN48_03255, A0A2S0REP0)
  (S)-4-amino-5-oxopentanoate + tRNA(Glu) + NADP(+) = L-glutamyl-tRNA(Glu) + NADPH + H(+) [RHEA:12344]
Step 2 of 2: glutamate-1-semialdehyde 2,1-aminomutase (EC 5.4.3.8). Genes: hemL (HYN48_00760, A0A2S0RB19)
  (S)-4-amino-5-oxopentanoate = 5-aminolevulinate [RHEA:14265]

Sub-pathway: coproporphyrinogen-III from 5-aminolevulinate
Step 1 of 4: porphobilinogen synthase (EC 4.2.1.24). Genes: HYN48_03280 (A0A2S0RBX7)
  2 5-aminolevulinate = porphobilinogen + 2 H2O + H(+) [RHEA:24064]
Step 4 of 4: uroporphyrinogen decarboxylase (EC 4.1.1.37). Genes: hemE (HYN48_03270, A0A2S0RHF5)
  uroporphyrinogen III + 4 H(+) = coproporphyrinogen III + 4 CO2 [RHEA:19865]

Sub-pathway: protoporphyrinogen-IX from coproporphyrinogen-III (AdoMet route)
Step 1 of 1: coproporphyrinogen dehydrogenase (EC 1.3.98.3). Genes: hemN (HYN48_13015, A0A2S0RIH3)
  coproporphyrinogen III + 2 S-adenosyl-L-methionine = protoporphyrinogen IX + 2 5'-deoxyadenosine + 2 L-methionine + 2 CO2 [RHEA:15425]

Sub-pathway: protoporphyrin-IX from protoporphyrinogen-IX
Step 1 of 1. Genes: HYN48_03235 (A0A2S0RD42)
  protoporphyrinogen IX + 3 A = protoporphyrin IX + 3 AH2 [RHEA:62000]
